Pathway: Cyanoamino acid metabolism - Massilia endophytica
KEGG pathway meny00460
Organism: Massilia endophytica (Prokaryotes > Bacteria > Betaproteobacteria > Massilia)
Genes are placed on KEGG's reference pathway by orthology. The organism may not use every step.
Class: Metabolism > Metabolism of other amino acids

Reactions:
- L-Asparagine => L-Aspartate. L-Asparagine + H2O <=> L-Aspartate + Ammonia (R00485, EC 3.5.1.1). Catalysed by L-asparaginase: LSQ66_22915; L-asparaginase / beta-aspartyl-peptidase: LSQ66_09410.
- 3-Cyano-L-alanine => gamma-Glutamyl-beta-cyanoalanine. 3-Cyano-L-alanine + L-Glutamate <=> gamma-Glutamyl-beta-cyanoalanine + H2O (R03970, EC 2.3.2.2). Catalysed by gamma-glutamyltranspeptidase / glutathione hydrolase: ggt (LSQ66_01485), ggt (LSQ66_03790).
- 3-Aminopropiononitrile => gamma-Glutamyl-beta-aminopropiononitrile. 3-Aminopropiononitrile + L-Glutamate <=> gamma-Glutamyl-beta-aminopropiononitrile + H2O (R03971, EC 2.3.2.2). Catalysed by gamma-glutamyltranspeptidase / glutathione hydrolase: ggt.
- Dhurrin => (S)-4-Hydroxymandelonitrile. Dhurrin + H2O <=> (S)-4-Hydroxymandelonitrile + beta-D-Glucose (R10035, EC 3.2.1.21). Catalysed by beta-glucosidase: LSQ66_03600, LSQ66_10120, LSQ66_12130, LSQ66_19340, LSQ66_19620; beta-glucosidase: LSQ66_07970, LSQ66_16260, LSQ66_19625.
- Glycine <=> L-Serine. 5,10-Methylenetetrahydrofolate + Glycine + H2O <=> Tetrahydrofolate + L-Serine (R00945, EC 2.1.2.1). Catalysed by glycine hydroxymethyltransferase: LSQ66_04765.
- Prunasin => Mandelonitrile. Prunasin + H2O <=> Mandelonitrile + D-Glucose (R02558, EC 3.2.1.21). Catalysed by beta-glucosidase: LSQ66_03600, LSQ66_10120, LSQ66_12130, LSQ66_19340, LSQ66_19620; beta-glucosidase: LSQ66_07970, LSQ66_16260, LSQ66_19625.
- Amygdalin => Prunasin. Prunasin + D-Glucose <=> Amygdalin + H2O (R02985, EC 3.2.1.21). Catalysed by beta-glucosidase: LSQ66_03600, LSQ66_10120, LSQ66_12130, LSQ66_19340, LSQ66_19620; beta-glucosidase: LSQ66_07970, LSQ66_16260, LSQ66_19625.
- Lotaustralin => (2R)-2-Hydroxy-2-methylbutanenitrile. Lotaustralin + H2O <=> (2R)-2-Hydroxy-2-methylbutanenitrile + beta-D-Glucose (R10039, EC 3.2.1.21). Catalysed by beta-glucosidase: LSQ66_03600, LSQ66_10120, LSQ66_12130, LSQ66_19340, LSQ66_19620; beta-glucosidase: LSQ66_07970, LSQ66_16260, LSQ66_19625.
- Linamarin => Acetone cyanohydrin. Linamarin + H2O <=> Acetone cyanohydrin + beta-D-Glucose (R10040, EC 3.2.1.21). Catalysed by beta-glucosidase: LSQ66_03600, LSQ66_10120, LSQ66_12130, LSQ66_19340, LSQ66_19620; beta-glucosidase: LSQ66_07970, LSQ66_16260, LSQ66_19625.
